# Protein homeostasis > ubiquitin-proteasome system > ubiquitin-fold protein conjugation > ubiquitin conjugation (ubiquitylation) > ubiquitin-ligase E3 activities > HECT-type E3 ligase activities > monomeric E3 ubiquitin ligase (HECT)

Organism: Lactuca sativa
Source: MapMan bin assignment (PLAZA 5.0)

Genes assigned to this bin (10):
- Lsat_1_v5_gn_1_2001
- Lsat_1_v5_gn_1_53840
- Lsat_1_v5_gn_4_61921
- Lsat_1_v5_gn_4_71560
- Lsat_1_v5_gn_6_107380
- Lsat_1_v5_gn_6_29141
- Lsat_1_v5_gn_6_70541
- Lsat_1_v5_gn_8_124281
- Lsat_1_v5_gn_8_95561
- Lsat_1_v5_gn_9_88720

Identifier: 19.2.2.1.4.1.1
Parent bin: Protein homeostasis > ubiquitin-proteasome system > ubiquitin-fold protein conjugation > ubiquitin conjugation (ubiquitylation) > ubiquitin-ligase E3 activities > HECT-type E3 ligase activities
